# Nucleotide excision repair - Sulfolobus sp. E11-6
KEGG pathway sulo03420
Organism: Sulfolobus sp. E11-6 (Prokaryotes > Archaea > Thermoproteota > Sulfolobus)
Projected from a reference pathway through KEGG orthologs, so not all of it need apply to this organism.
Class: Genetic Information Processing > Replication and repair

## Genes
- GFS33_01840: DEAD/DEAH box helicase [K10844; EC 5.6.2.3]
- GFS33_13355: multidrug MFS transporter [K10848; EC 3.1.-.-]
- pcn (GFS33_01350): proliferating cell nuclear antigen (pcna) [K04802]
- GFS33_01390: DNA polymerase sliding clamp [K04802]
- GFS33_12105: DNA polymerase sliding clamp [K04802]
- GFS33_02485: ATP-dependent DNA ligase [K10747; EC 6.5.1.1, 6.5.1.6, 6.5.1.7]
